Organism: Clarias batrachus. Proteins placed by automatic annotation (unreviewed entries).

Sub-pathway: dopamine from L-tyrosine
Step 1 of 2: tyrosine 3-monooxygenase (EC 1.14.16.2). Genes: V9Z626
  (6R)-L-erythro-5,6,7,8-tetrahydrobiopterin + L-tyrosine + O2 = (4aS,6R)-4a-hydroxy-L-erythro-5,6,7,8-tetrahydrobiopterin + L-dopa [RHEA:18201]

Pathway: dopamine biosynthesis (catecholamine biosynthesis) in Clarias batrachus.
